Organism: Fervidobacterium ngatamarikiense. Proteins placed by automatic annotation (unreviewed entries).

Sub-pathway: alpha-ribazole from 5,6-dimethylbenzimidazole
Step 1 of 2: nicotinate-nucleotide--dimethylbenzimidazole phosphoribosyltransferase (EC 2.4.2.21). Genes: cobT (JM64_05820, A0A172T5J4)
  5,6-dimethylbenzimidazole + nicotinate beta-D-ribonucleotide = alpha-ribazole 5'-phosphate + nicotinate + H(+) [RHEA:11196]

Pathway: alpha-ribazole biosynthesis (nucleoside biosynthesis) in Fervidobacterium ngatamarikiense.
